Carbohydrate-active enzymes of one genome, by CAZy family (locus or protein name [GenBank protein]).
Glycoside Hydrolases (GH) in 65 proteins; GlycosylTransferases (GT) in 45 proteins; Polysaccharide Lyases (PL) in 1 proteins; Carbohydrate Esterases (CE) in 5 proteins; Carbohydrate-Binding Modules (CBM) in 13 proteins

GH1 (8): HJX09_05775 [QJK32551.1]; HJX09_17745 [QJK34727.1]; HJX09_04915 [QJK32384.1]; HJX09_08235 (AscB) [QJK33005.1]; HJX09_06950 [QJK32768.1]; HJX09_05860 [QJK32568.1]; HJX09_12115 [QJK33688.1]; HJX09_04395 [QJK32291.1]
GH2 (1): HJX09_13940 [QJK34027.1]
GH3 (2): HJX09_16260 (NagZ) [QJK34456.1]; HJX09_08270 (BglX) [QJK33012.1]
GH4 (6): HJX09_15560 [QJK34325.1]; HJX09_23420 [QJK35752.1]; HJX09_24150 [QJK35882.1]; HJX09_13515 [QJK33948.1]; HJX09_00105 [QJK31498.1]; HJX09_00505 [QJK31567.1]
GH5+CBM35 (1): HJX09_05770 [QJK32550.1]
GH8 (2): HJX09_01175 [QJK31692.1]; HJX09_01215 (BcsZ) [QJK31699.1]
GH13 (4): HJX09_23410 (TreC) [QJK35750.1]; HJX09_12765 [QJK33813.1]; HJX09_09065 (AmyA) [QJK33153.1]; HJX09_00930 [QJK31647.1]
GH18 (1): HJX09_15730 [QJK34358.1]
GH23 (6): HJX09_06660 (MltF) [QJK32711.1]; HJX09_04050 (MltC) [QJK32225.1]; HJX09_22400 (SltY) [QJK35578.1]; HJX09_24465 [QJK35942.1]; HJX09_10265 (EmtA) [QJK33367.1]; HJX09_09765 [QJK33274.1]
GH23+CBM50+CBM50 (1): HJX09_21150 (MltD) [QJK35352.1]
GH24 (3): HJX09_09350 [QJK33200.1]; HJX09_09660 [QJK36331.1]; HJX09_17470 [QJK34679.1]
GH31 (1): HJX09_00495 (YicI) [QJK31565.1]
GH32 (2): HJX09_04855 [QJK36286.1]; HJX09_19545 [QJK35049.1]
GH36 (1): HJX09_25665 [QJK36153.1]
GH37 (2): HJX09_01280 (TreF) [QJK31710.1]; HJX09_10275 [QJK33369.1]
GH42 (1): HJX09_19995 [QJK35135.1]
GH43 (1): HJX09_21735 [QJK35450.1]
GH43+CBM91 (2): HJX09_23070 [QJK35694.1]; HJX09_03605 [QJK32148.1]
GH53 (1): HJX09_20000 [QJK35136.1]
GH77 (1): HJX09_01695 (MalQ) [QJK31789.1]
GH78 (2): HJX09_12500 [QJK33763.1]; HJX09_12840 [QJK33826.1]
GH102 (1): HJX09_05270 (MltA) [QJK32452.1]
GH103 (1): HJX09_05950 (MltB) [QJK32586.1]
GH105 (1): HJX09_09460 [QJK33219.1]
GH186 (2): HJX09_16475 (MdoG) [QJK34493.1]; HJX09_12205 [QJK33706.1]
GHnc (6): HJX09_00935 [QJK31648.1]; HJX09_09305 [QJK33193.1]; HJX09_03785 [QJK32180.1]; HJX09_15250 [QJK34268.1]; HJX09_26770 [QJK36597.1]; HJX09_16305 (YceG) [QJK34463.1]
GT2 (13): HJX09_01155 (BcsA) [QJK31688.1]; HJX09_00725 [QJK31609.1]; HJX09_08585 [QJK33071.1]; HJX09_08695 [QJK33093.1]; HJX09_00735 [QJK31611.1]; HJX09_00760 [QJK31616.1]; HJX09_08685 [QJK33091.1]; HJX09_01395 (ArnC) [QJK31733.1]; HJX09_24090 (PgaC) [QJK35870.1]; HJX09_00800 [QJK31624.1]; HJX09_08595 (fragment) [QJK33073.1]; HJX09_16470 (MdoH) [QJK34492.1]; HJX09_01205 (BcsA) [QJK36252.1]
GT4 (5): HJX09_08600 [QJK33074.1]; HJX09_00770 [QJK31618.1]; HJX09_00740 [QJK31612.1]; HJX09_08690 [QJK33092.1]; HJX09_00745 [QJK31613.1]
GT4+GT2 (1): HJX09_23090 [QJK35697.1]
GT5 (1): HJX09_01655 (GlgA) [QJK31781.1]
GT9 (4): HJX09_00775 (RfaC) [QJK31619.1]; HJX09_15835 [QJK36400.1]; HJX09_00780 (RfaF) [QJK31620.1]; HJX09_00750 (RfaQ) [QJK31614.1]
GT19 (1): HJX09_21305 (LpxB) [QJK35374.1]
GT20 (1): HJX09_09445 (OtsA) [QJK33216.1]
GT26 (1): HJX09_25200 (RffM) [QJK36068.1]
GT28 (1): HJX09_21835 (MurG) [QJK35470.1]
GT30 (1): HJX09_00730 (WaaA) [QJK31610.1]
GT35 (2): HJX09_01690 (MalP) [QJK31788.1]; HJX09_01660 (GlgP) [QJK31782.1]
GT51 (4): HJX09_21460 (MrcB) [QJK35405.1]; HJX09_06825 (PbpC) [QJK32743.1]; HJX09_01790 (MrcA) [QJK31808.1]; HJX09_02530 (MtgA) [QJK31950.1]
GT56 (1): HJX09_25210 [QJK36070.1]
GT83 (1): HJX09_01410 (ArnT) [QJK31736.1]
GT111+GT8 (1): HJX09_08675 [QJK33089.1]
GT119 (2): HJX09_21840 (FtsW) [QJK35471.1]; HJX09_18705 (MrdB) [QJK34888.1]
GT120 (1): HJX09_25205 (WzyE) [QJK36069.1]
GT121 (1): HJX09_00765 [QJK31617.1]
GTnc (1): HJX09_08590 [QJK33072.1]
PL22 (1): HJX09_04820 [QJK32367.1]
CE4 (1): HJX09_13055 (PuuE) [QJK33865.1]
CE4+GH153 (1): HJX09_24085 (PgaB) [QJK35869.1]
CE8 (1): HJX09_18055 [QJK34788.1]
CE9 (1): HJX09_18545 (NagA) [QJK34866.1]
CE11 (1): HJX09_21805 (LpxC) [QJK35464.1]
CBM34+GH13 (1): HJX09_20565 (MalZ) [QJK35245.1]
CBM41+CBM48+GH13 (1): HJX09_21475 (PulA) [QJK35407.1]
CBM48+GH13 (2): HJX09_01645 (GlgX) [QJK31779.1]; HJX09_01640 (GlgB) [QJK31778.1]
CBM50 (4): HJX09_05595 (NlpD) [QJK32515.1]; HJX09_13310 (LysM) [QJK33913.1]; HJX09_04470 [QJK32305.1]; HJX09_09900 (MepM) [QJK33298.1]

This is Klebsiella pneumoniae C17KP0008.